Riboflavin biosynthesis in Bacteroides oleiciplenus YIT 12058

Class: Cofactor biosynthesis. Proteins placed by automatic annotation (unreviewed entries).

Sub-pathway: 2-hydroxy-3-oxobutyl phosphate from D-ribulose 5-phosphate
Step 1 of 1: 3,4-dihydroxy-2-butanone-4-phosphate synthase (EC 4.1.99.12); GTP cyclohydrolase II (EC 3.5.4.25). Genes: ribBA (HMPREF9447_01755, K9EHD6)
  D-ribulose 5-phosphate = (2S)-2-hydroxy-3-oxobutyl phosphate + formate + H(+) [RHEA:18457]
  GTP + 4 H2O = 2,5-diamino-6-hydroxy-4-(5-phosphoribosylamino)-pyrimidine + formate + 2 phosphate + 3 H(+) [RHEA:23704]

Sub-pathway: 5-amino-6-(D-ribitylamino)uracil from GTP
Step 2 of 4: diaminohydroxyphosphoribosylaminopyrimidine deaminase (EC 3.5.4.26); 5-amino-6-(5-phosphoribosylamino)uracil reductase (EC 1.1.1.193). Genes: HMPREF9447_01896 (K9E155)
  2,5-diamino-6-hydroxy-4-(5-phosphoribosylamino)-pyrimidine + H2O + H(+) = 5-amino-6-(5-phospho-D-ribosylamino)uracil + NH4(+) [RHEA:21868]
  5-amino-6-(5-phospho-D-ribitylamino)uracil + NADP(+) = 5-amino-6-(5-phospho-D-ribosylamino)uracil + NADPH + H(+) [RHEA:17845]

Sub-pathway: riboflavin from 2-hydroxy-3-oxobutyl phosphate and 5-amino-6-(D-ribitylamino)uracil
Step 1 of 2: 6,7-dimethyl-8-ribityllumazine synthase (EC 2.5.1.78). Genes: ribH (HMPREF9447_01611, K9E6I0)
  (2S)-2-hydroxy-3-oxobutyl phosphate + 5-amino-6-(D-ribitylamino)uracil = 6,7-dimethyl-8-(1-D-ribityl)lumazine + phosphate + 2 H2O + H(+) [RHEA:26152]
